Pathway: Galactose metabolism - Candidatus Haliotispira prima
KEGG pathway hpri00052
Organism: Candidatus Haliotispira prima (Prokaryotes > Bacteria > Spirochaetota > Haliotispira)
The steps and any description are KEGG's general ones. This genome's genes are matched to them by orthology.
Only part of this genome's gene assignments is listed here.
Class: Metabolism > Carbohydrate metabolism

## UDP-Galf biosynthesis, UDP-Glc => UDP-Galf (module M01004, complete in this genome)
(1) UDP-glucose <=> UDP-alpha-D-galactose (R00291, EC 5.1.3.2). Catalysed by UDP-glucose 4-epimerase: galE (P0082_08600).
(2) UDP-alpha-D-galactose <=> UDP-alpha-D-galactofuranose (R00505, EC 5.4.99.9). Catalysed by UDP-galactopyranose mutase: glf (P0082_02115).

## Further reactions
* alpha-D-Galactose => alpha-D-Galactose 1-phosphate. ATP + alpha-D-Galactose <=> ADP + alpha-D-Galactose 1-phosphate (R01092, EC 2.7.1.6). Catalysed by galactokinase: P0082_05475.
* Galactitol => D-Tagatose. Galactitol + NAD+ <=> D-Tagatose + NADH + H+ (R02928, EC 1.1.1.16). Catalysed by galactitol 2-dehydrogenase / sorbitol dehydrogenase: P0082_11525.
* Lactose => alpha-D-Glucose + D-Galactose. Lactose + H2O <=> alpha-D-Glucose + D-Galactose (R01678, EC 3.2.1.23). Catalysed by beta-galactosidase: P0082_02610.
* alpha-D-Glucose <=> alpha-D-Glucose 6-phosphate. ATP + alpha-D-Glucose <=> ADP + alpha-D-Glucose 6-phosphate (R01786, EC 2.7.1.1). Catalysed by hexokinase: P0082_04775.
* Galactan => D-Galactose. Galactan + H2O <=> D-Galactose + Galactan (R01105, EC 3.2.1.23). Catalysed by beta-galactosidase: P0082_02610.
* alpha-D-Galactosyl-(1->3)-1D-myo-inositol <=> D-Galactose + myo-Inositol. alpha-D-Galactosyl-(1->3)-1D-myo-inositol + H2O <=> myo-Inositol + D-Galactose (R01194, EC 3.2.1.22). Catalysed by alpha-galactosidase: P0082_00605.
* Raffinose => Sucrose. Raffinose + H2O <=> D-Galactose + Sucrose (R01103, EC 3.2.1.22). Catalysed by alpha-galactosidase: P0082_00605.
* Melibiose => D-Galactose + D-Glucose. Melibiose + H2O <=> D-Galactose + D-Glucose (R01101, EC 3.2.1.22). Catalysed by alpha-galactosidase: P0082_00605.
* Stachyose => D-Galactose + Raffinose. Stachyose + H2O <=> Raffinose + D-Galactose (R03634, EC 3.2.1.22). Catalysed by alpha-galactosidase: P0082_00605.
* D-Gal alpha 1->6D-Gal alpha 1->6D-Glucose => Melibiose + D-Galactose. D-Gal alpha 1->6D-Gal alpha 1->6D-Glucose + H2O <=> D-Galactose + Melibiose (R05549, EC 3.2.1.22). Catalysed by alpha-galactosidase: P0082_00605.
* 3-beta-D-Galactosyl-sn-glycerol <=> Glycerol + D-Galactose. 3-beta-D-Galactosyl-sn-glycerol + H2O <=> D-Galactose + Glycerol (R01104, EC 3.2.1.22). Catalysed by alpha-galactosidase: P0082_00605.
* Epimelibiose <=> D-Mannose + D-Galactose. Epimelibiose + H2O <=> D-Mannose + D-Galactose (R01329, EC 3.2.1.22). Catalysed by alpha-galactosidase: P0082_00605.
* Melibiitol <=> D-Sorbitol + D-Galactose. Melibiitol + H2O <=> D-Sorbitol + D-Galactose (R02926, EC 3.2.1.22). Catalysed by alpha-galactosidase: P0082_00605.

## Modules complete in this genome
* UDP-Gal biosynthesis, Gal => UDP-Gal (M00554)
* UDP-Galf biosynthesis, UDP-Glc => UDP-Galf (M01004)
